# Amino acid metabolism > biosynthesis > serine family > cysteine

Organism: Miscanthus sinensis
Source: MapMan bin assignment (PLAZA 5.0)

Amino acid metabolism > biosynthesis > serine family > cysteine > serine O-acetyltransferase (SAT) (7):
Misin01G455700 Misin16G209700 Misin06G233200 Misin01G493600 Misin02G444900 Misin17G213300 Misin02G505500

Amino acid metabolism > biosynthesis > serine family > cysteine > O-acetylserine sulfydrylase (OASS) (4):
Misin05G090500 Misin06G096000 Misin14G169700 Misin15G178100

Identifier: 4.1.4.2
Parent bin: Amino acid metabolism > biosynthesis > serine family
Child terms with annotated genes: Amino acid metabolism > biosynthesis > serine family > cysteine > serine O-acetyltransferase (SAT) (7); Amino acid metabolism > biosynthesis > serine family > cysteine > O-acetylserine sulfydrylase (OASS) (4)
